Organism: Solitalea canadensis DSM 3403, genome GCF_000242635.2 (Bacteroidota); 11 of 18 orthologous groups of one pathway present.

- Pgi, Glucose-6-phosphate isomerase (COG0166; EC 5.3.1.9): SOLCA_RS14845 (WP_014681285.1, 549 aa)
- PfkA, 6-phosphofructokinase, ATP- or PPi-dependent (COG0205; EC 2.7.1.11;EC 2.7.1.90): SOLCA_RS02315 (WP_014678837.1, 326 aa), SOLCA_RS20120 (WP_014682318.1, 322 aa)
- RbsK, 6-phosphofructokinase, ribokinase family (COG0524; EC 2.7.1.11): SOLCA_RS10370 (WP_014680401.1, 343 aa), SOLCA_RS15100 (WP_014681328.1, 302 aa)
- Fba, Fructose bisphosphate aldolase, class II (COG0191; EC 4.1.2.13): SOLCA_RS11370 (WP_014680594.1, 363 aa)
- FbaB, Fructose bisphosphate aldolase, class IA (COG1830; EC 4.1.2.13): SOLCA_RS11300 (WP_014680580.1, 351 aa)
- TpiA, Triosephosphate isomerase (COG0149; EC 5.3.1.1): SOLCA_RS03840 (WP_014679134.1, 258 aa)
- GapA, Glyceraldehyde-3-phosphate dehydrogenase (COG0057; EC 1.2.1.12): SOLCA_RS02310 (WP_014678836.1, 332 aa), SOLCA_RS06355 (WP_014679622.1, 481 aa), SOLCA_RS13450 (WP_174270032.1, 331 aa)
- Pgk, 3-phosphoglycerate kinase (COG0126; EC 2.7.2.3): SOLCA_RS13445 (WP_014681008.1, 395 aa)
- GpmI, Phosphoglycerate mutase, BPG-independent (COG0696; EC 5.4.2.12): SOLCA_RS12010 (WP_157604563.1, 507 aa)
- Eno, Enolase (COG0148; EC 4.2.1.11): SOLCA_RS01430 (WP_014678667.1, 431 aa)
- PykF, Pyruvate kinase (COG0469; EC 2.7.1.40): SOLCA_RS16690 (WP_014681636.1, 475 aa)
Not found in this genome: Glk (COG0837), Hxk (COG5026), OxdD (COG2140), Pfk2 (COG4809), Fba1 (COG3588), GpmA (COG0588), ApgM (COG3635)

Pathway or system: Glycolysis.
